A KEGG organism pathway
Organism: Cercospora beticola (Eukaryotes > Fungi > Ascomycetes > Dothideomycetes)
Projected from a reference pathway through KEGG orthologs, so not all of it need apply to this organism.

## Reactions
  5-Oxopentanoate <=> Glutarate. 5-Oxopentanoate + NAD+ + H2O <=> Glutarate + NADH + H+ (R02401, EC 1.2.1.20). Catalysed by succinate-semialdehyde dehydrogenase / glutarate-semialdehyde dehydrogenase: CB0940_01572, CB0940_08699, CB0940_11024.
  Glutaryl-CoA => Crotonoyl-CoA. Glutaryl-CoA + Electron-transferring flavoprotein <=> Crotonoyl-CoA + Reduced electron-transferring flavoprotein + CO2 (R02488, EC 1.3.8.6). Catalysed by glutaryl-CoA dehydrogenase: CB0940_10289.
  Crotonoyl-CoA => (S)-3-Hydroxybutanoyl-CoA. (S)-3-Hydroxybutanoyl-CoA <=> Crotonoyl-CoA + H2O (R03026, EC 4.2.1.17). Catalysed by enoyl-CoA hydratase: CB0940_06042.
  (S)-3-Hydroxybutanoyl-CoA <=> Acetoacetyl-CoA. (S)-3-Hydroxybutanoyl-CoA + NAD+ <=> Acetoacetyl-CoA + NADH + H+ (R01975, EC 1.1.1.35). Catalysed by 3-hydroxyacyl-CoA dehydrogenase: CB0940_05113.
  Acetoacetyl-CoA => Acetyl-CoA. 2 Acetyl-CoA <=> CoA + Acetoacetyl-CoA (R00238, EC 2.3.1.9). Catalysed by acetyl-CoA C-acetyltransferase: CB0940_04233, CB0940_07848.
  [Dihydrolipoyllysine-residue succinyltransferase] S-glutaryldihydrolipoyllysine => Glutaryl-CoA. Glutaryl-CoA + Enzyme N6-(dihydrolipoyl)lysine <=> CoA + [Dihydrolipoyllysine-residue succinyltransferase] S-glutaryldihydrolipoyllysine (R02571, EC 2.3.1.61). Catalysed by 2-oxoglutarate dehydrogenase E2 component (dihydrolipoamide succinyltransferase): CB0940_05360.
  Enzyme N6-(dihydrolipoyl)lysine => Enzyme N6-(lipoyl)lysine. Enzyme N6-(dihydrolipoyl)lysine + NAD+ <=> Enzyme N6-(lipoyl)lysine + NADH + H+ (R07618, EC 1.8.1.4). Catalysed by dihydrolipoyl dehydrogenase: CB0940_10101.
  L-Lysine <=> (3S)-3,6-Diaminohexanoate (R00461, EC 5.4.3.2). Catalysed by lysine 2,3-aminomutase: CB0940_07619.
  L-Lysine => N6-(L-1,3-Dicarboxypropyl)-L-lysine. N6-(L-1,3-Dicarboxypropyl)-L-lysine + NAD+ + H2O <=> L-Lysine + 2-Oxoglutarate + NADH + H+ (R00715, EC 1.5.1.7). Catalysed by saccharopine dehydrogenase (NAD+, L-lysine forming): CB0940_11237.
  N6-(L-1,3-Dicarboxypropyl)-L-lysine <=> L-2-Aminoadipate 6-semialdehyde. N6-(L-1,3-Dicarboxypropyl)-L-lysine + NADP+ + H2O <=> L-Glutamate + L-2-Aminoadipate 6-semialdehyde + NADPH + H+ (R02315, EC 1.5.1.10). Catalysed by saccharopine dehydrogenase (NADP+, L-glutamate forming): CB0940_06498.
  L-Pipecolate => (S)-2,3,4,5-Tetrahydropyridine-2-carboxylate. L-Pipecolate + Oxygen <=> (S)-2,3,4,5-Tetrahydropyridine-2-carboxylate + Hydrogen peroxide (R02204, EC 1.5.3.7). Catalysed by sarcosine oxidase / L-pipecolate oxidase: CB0940_03566, CB0940_06360.
  Protein lysine => Protein N6-methyl-L-lysine. Protein lysine + S-Adenosyl-L-methionine <=> Protein N6-methyl-L-lysine + S-Adenosyl-L-homocysteine (R03875, EC 2.1.1.354, 2.1.1.355, 2.1.1.359, 2.1.1.360). Catalysed by [histone H3]-lysine4 N-trimethyltransferase ASH1L: CB0940_05501; [histone H3]-lysine9 N-trimethyltransferase SUV39H: CB0940_00773; [histone H3]-lysine4 N-trimethyltransferase SETD1: CB0940_11106; [histone H3]-lysine79 N-trimethyltransferase: CB0940_03229; [histone H3]-lysine36 N-trimethyltransferase: CB0940_03419.
  Protein N6-methyl-L-lysine => Protein N6,N6-dimethyl-L-lysine. S-Adenosyl-L-methionine + Protein N6-methyl-L-lysine <=> S-Adenosyl-L-homocysteine + Protein N6,N6-dimethyl-L-lysine (R04866, EC 2.1.1.354, 2.1.1.355, 2.1.1.359, 2.1.1.360, 2.1.1.362). Catalysed by [histone H3]-lysine4 N-trimethyltransferase ASH1L: CB0940_05501; [histone H3]-lysine9 N-trimethyltransferase SUV39H: CB0940_00773; [histone H3]-lysine4 N-trimethyltransferase SETD1: CB0940_11106; [histone H3]-lysine79 N-trimethyltransferase: CB0940_03229; [histone H4]-N-methyl-L-lysine20 N-methyltransferase: CB0940_08410; [histone H3]-lysine36 N-trimethyltransferase: CB0940_03419.
  Protein N6,N6-dimethyl-L-lysine => Protein N6,N6,N6-trimethyl-L-lysine. S-Adenosyl-L-methionine + Protein N6,N6-dimethyl-L-lysine <=> S-Adenosyl-L-homocysteine + Protein N6,N6,N6-trimethyl-L-lysine (R04867, EC 2.1.1.354, 2.1.1.355, 2.1.1.359, 2.1.1.360). Catalysed by [histone H3]-lysine4 N-trimethyltransferase ASH1L: CB0940_05501; [histone H3]-lysine9 N-trimethyltransferase SUV39H: CB0940_00773; [histone H3]-lysine4 N-trimethyltransferase SETD1: CB0940_11106; [histone H3]-lysine79 N-trimethyltransferase: CB0940_03229; [histone H3]-lysine36 N-trimethyltransferase: CB0940_03419.
  N6,N6,N6-Trimethyl-L-lysine => (3S)-3-Hydroxy-N6,N6,N6-trimethyl-L-lysine. N6,N6,N6-Trimethyl-L-lysine + 2-Oxoglutarate + Oxygen <=> (3S)-3-Hydroxy-N6,N6,N6-trimethyl-L-lysine + Succinate + CO2 (R03451, EC 1.14.11.8). Catalysed by trimethyllysine dioxygenase: CB0940_06400.
  4-Trimethylammoniobutanal => 4-Trimethylammoniobutanoate. 4-Trimethylammoniobutanal + NAD+ + H2O <=> 4-Trimethylammoniobutanoate + NADH + H+ (R03283, EC 1.2.1.3). Catalysed by aldehyde dehydrogenase (NAD+): CB0940_00914, CB0940_05132, CB0940_06012, CB0940_06734, CB0940_07045, CB0940_07665, CB0940_09080, CB0940_09793.

Name of this pathway: Lysine degradation - Cercospora beticola
KEGG pathway cbet00310
Class: Metabolism > Amino acid metabolism
